Short day regulated expression of florigens

Organism: Arabidopsis halleri
Source: Plant Reactome R-AHA-8934108; GO: inflorescence development (GO:0010229)

Inferred computationally, by protein orthology, from the curated rice pathway; names of forms and residue numbers follow that pathway's proteins.

Part of: Inflorescence development

Steps (the source gives no order; links and order are inferred where one step's product is used by another):

Step 1. Formation of LC2:VIL2 complex
Inputs: Homologues of LC2 + g20041
Outputs: LC2:VIL2
Location: nucleoplasm
Where:
  Homologues of LC2 = any of g22670, g04204, g16823
  LC2:VIL2 = complex of Homologues of LC2, g20041
Leads to: step 2

Step 2. Expression of LF
Outputs: g11235
Location: nucleoplasm
Negative regulators: LC2:VIL2
Leads to: step 3

Step 3. Expression of Hd1 under short day photoperiod
Outputs: Homologues of Hd1
Location: nucleoplasm
Negative regulators: g11235
Where:
  Homologues of Hd1 = any of g02534, g00187, g00185
Leads to: step 5

Step 4. Homodimerization of HAF1
Inputs: 2 Homologues of HAF1
Outputs: HAF1 homodimer
Location: nucleoplasm
Where:
  Homologues of HAF1 = any of g00538, g14257
  HAF1 homodimer = complex of 2 Homologues of HAF1
Leads to: step 5

Step 5. Binding of HAF1 to Hd1
Inputs: HAF1 homodimer + Homologues of Hd1
Outputs: Hd1:HAF1
Location: nucleoplasm
Catalysed by: HAF1 homodimer, ubiquitin protein ligase activity
Where:
  Hd1:HAF1 = complex of HAF1 homodimer, Homologues of Hd1
Leads to: step 6

Step 6. Ubiquitin mediated degradation of Hd1
Inputs: Hd1:HAF1
Outputs: Homologues of Hd1 ubi
Location: nucleoplasm
Where:
  Homologues of Hd1 ubi = any of g02534 {ubiquitinylated lysine}, g00187 {ubiquitinylated lysine}, g00185 {ubiquitinylated lysine}

Genes (10): g00185, g00187, g00538, g02534, g04204, g11235, g14257, g16823, g20041, g22670